Oryza sativa japonica: enzymatic reactions outside pathways, EC 1.1

Source: OryzaCyc

Reactions:
- glycolate + NAD+ <=> H+ + NADH + glyoxylate (EC 1.1.1.26; GLYCOLATE-REDUCTASE-RXN)
   enzyme: glyoxylate reductase, encoded by Os02g0101500
- H+ + (-)-menthone + NADPH => NADP+ + (-)-menthol (EC 1.1.1.207; --MENTHOL-DEHYDROGENASE-RXN)
   enzyme: (-)-menthol dehydrogenase, encoded by Os02g0607700, Os02g0640600, Os01g0929500
- glyoxylate + NADPH + H+ => glycolate + NADP+ (EC 1.1.1.79; GLYOXYLATE-REDUCTASE-NADP+-RXN)
   enzyme: glyoxylate reductase (NADP(+)), encoded by Os04g0106400, Os04g0107200, Os04g0107300, Os11g0229100, Os04g0107500, Os01g0574600, Os01g0228600, Os08g0445500, Os02g0101500, Os07g0597500, Os02g0562700
- D-galactopyranose + dioxygen => D-galacto-hexodialdose + hydrogen peroxide (EC 1.1.3.9; GALACTOSE-OXIDASE-RXN)
   enzyme: galactose oxidase, encoded by Os03g0258900, Os01g0677000, Os05g0559000, Os11g0169700
- a 3-dehydrosphinganine + NADPH + H+ => a sphinganine + NADP+ (EC 1.1.1.102; RXN-20505)
   enzyme: 3-dehydrosphinganine reductase, encoded by Os04g0457200, Os12g0633800, Os02g0701900
- a (2R,3R)-dihydroflavonol + NADPH + H+ => a (2R,3S,4S)-leucoanthocyanidin + NADP+ (EC 1.1.1.219; RXN-17678)
   enzyme: dihydroflavanol 4-reductase, encoded by Os06g0683100, Os01g0978400, Os06g0651000, Os01g0633500, Os07g0601000, Os06g0651100, Os07g0601100
- (S)-2-hydroxyglutarate + Acceptor <=> 2-oxoglutarate + Donor-H2 (EC 1.1.99.2; 2-HYDROXYGLUTARATE-DEHYDROGENASE-RXN)
   enzyme: L-2-hydroxyglutarate dehydrogenase, encoded by Os01g0809900
- L-iditol + NAD+ <=> keto-L-sorbose + NADH + H+ (EC 1.1.1.14; L-IDITOL-2-DEHYDROGENASE-RXN)
   enzyme: L-iditol 2-dehydrogenase, encoded by Os08g0545200
- dioxygen + an (S)-2-hydroxycarboxylate => hydrogen peroxide + a 2-oxo carboxylate (EC 1.1.3.15; S-2-HYDROXY-ACID-OXIDASE-RXN)
   enzyme: (S)-2-hydroxy-acid oxidase, encoded by Os08g0198700, Os07g0163000, Os07g0616500, Os07g0152900, Os04g0623500, Os03g0786100, Os04g0623600
- 3-devinyl-3-(1-hydroxyethyl)chlorophyllide a + NAD+ => 3-acetyl-3-devinylchlorophyllide a + NADH + H+ (EC 1.1.1.396; RXN-17424)
   enzyme: bacteriochlorophyllide-a dehydrogenase, encoded by Os09g0413600
- (2R,3S)-3-isopropylmalate + NAD+ => 4-methyl-2-oxopentanoate + CO2 + NADH (EC 1.1.1.85; RXN-13158)
   enzyme: 3-isopropylmalate dehydrogenase, encoded by Os03g0655700
- myo-inositol + NAD+ <=> scyllo-inosose + NADH + H+ (EC 1.1.1.18; MYO-INOSITOL-2-DEHYDROGENASE-RXN)
   enzyme: inositol 2-dehydrogenase, encoded by Os08g0148267
- keto-D-fructose + D-glucopyranose => D-glucono-1,5-lactone + D-sorbitol (EC 1.1.99.28; 1.1.99.28-RXN)
   enzyme: glucose-fructose oxidoreductase, encoded by Os09g0280300
- eugenol + a carboxylate + NADP+ <=> a coniferyl ester + NADPH (EC 1.1.1.318; RXN-12939)
   enzyme: eugenol synthase, encoded by Os01g0237750, Os01g0237500, Os06g0479400
- (3R)-sophorol + NADPH + H+ => (3R,4R)-3-(6-hydroxy-1,3-benzodioxol-5-yl)-3,4-dihydro-2H-chromene-4,7-diol + NADP+ (EC 1.1.1.348; RXN-3768)
   enzyme: (3R)-2'-hydroxyisoflavanone reductase, encoded by Os07g0602050
- D-glycerate + NAD+ <=> (2R)-tartronate semialdehyde + NADH + H+ (EC 1.1.1.60; RXN0-5289)
   enzyme: 2-hydroxy-3-oxopropionate reductase, encoded by Os01g0742300
- (S)-malate + NAD+ => pyruvate + CO2 + NADH (EC 1.1.1.39; RXN-19748)
   enzyme: malate dehydrogenase (decarboxylating), encoded by Os10g0503500, Os07g0496200
- 3,4,3',4'-tetradehydroisozeaxanthin + Donor-H2 => 4'-hydroxyechinenone + Acceptor (EC 1.1.99; RXN-16409)
   enzyme: enzyme, encoded by Os11g0140700, Os12g0137200
- (R)-2-hydroxyglutarate + Acceptor => 2-oxoglutarate + Donor-H2 (EC 1.1.99.39; RXN-14932)
   enzyme: D-2-hydroxyglutarate dehydrogenase, encoded by Os07g0187200
- H+ + NADPH + (-)-menthone => NADP+ + (+)-neomenthol (EC 1.1.1.208; +-NEOMENTHOL-DEHYDROGENASE-RXN)
   enzyme: (+)-neomenthol dehydrogenase, encoded by Os02g0607700, Os04g0531700, Os02g0640600, Os01g0929500, Os04g0531750, Os02g0640800, Os04g0532100, Os04g0532400, Os04g0531900
- 4'-hydroxyechinenone + Acceptor => canthaxanthin + Donor-H2 (EC 1.1.99; RXN-16410)
   enzyme: enzyme, encoded by Os11g0140700, Os12g0137200
- 3β-hydroxy-4β-methyl-5α-cholest-7-ene-4α-carboxylate + NAD(P)+ => NAD(P)H + CO2 + 4α-methyl-5α-cholest-7-en-3-one (EC 1.1.1.170; 1.1.1.170-RXN)
   enzyme: 3beta-hydroxysteroid-4alpha-carboxylate 3-dehydrogenase (decarboxylating), encoded by Os09g0516500, Os03g0405000, Os03g0404800
- perakine + NADPH + H+ => raucaffrinoline + NADP+ (EC 1.1.1.317; RXN-12673)
   enzyme: perakine reductase, encoded by Os10g0419100, Os04g0337500, Os04g0337800, Os04g0339400, Os04g0338100, Os04g0338000, Os01g0618100, Os04g0341100
- 3-deacetyl-3-(1-hydroxyethyl)bacteriochlorophyllide a + NAD+ => bacteriochlorophyllide a + NADH + H+ (EC 1.1.1.396; RXN-8787)
   enzyme: bacteriochlorophyllide-a dehydrogenase, encoded by Os09g0413600
- L-allo-threonine + NADP+ => aminoacetone + CO2 + NADPH (EC 1.1.1.381; RXN-16001)
   enzyme: 3-hydroxy acid dehydrogenase, encoded by Os11g0265400
- D-threo-isocitrate + NADP+ <=> 2-oxoglutarate + CO2 + NADPH (EC 1.1.1.42; ISOCITDEH-RXN)
   enzyme: isocitrate dehydrogenase (NADP(+)), encoded by Os01g0654500, Os01g0248400, Os05g0573200, Os04g0508200
- D-glucopyranose + NAD(P)+ <=> D-glucono-1,5-lactone + NAD(P)H + H+ (EC 1.1.1.47; GLUCOSE-1-DEHYDROGENASE-RXN)
   enzyme: glucose 1-dehydrogenase [NAD(P)(+)], encoded by Os12g0175600
- dioxygen + D-arabinono-1,4-lactone => dehydro-D-arabinono-1,4-lactone + hydrogen peroxide (EC 1.1.3.37; 1.1.3.37-RXN)
   enzyme: D-arabinono-1,4-lactone oxidase, encoded by Os04g0360500, Os02g0124600, Os01g0687800, Os02g0124400, Os08g0114300, Os03g0563100, Os08g0519100, Os04g0361500, Os04g0190000, Os02g0124599
- a 3β-hydroxy-δ5-steroid + NAD+ <=> a 3-oxo-δ5-steroid + NADH + H+ (EC 1.1.1.145; 1.1.1.145-RXN)
   enzyme: 3beta-hydroxy-Delta(5)-steroid dehydrogenase, encoded by Os03g0833100
- a long-chain fatty alcohol + dioxygen => a fatty aldehyde + hydrogen peroxide (EC 1.1.3.20; RXN-4444)
   enzyme: long-chain-alcohol oxidase, encoded by Os10g0474800, Os10g0475100, Os10g0474900, Os02g0621800, Os10g0474100
- (2R)-tartronate semialdehyde + NAD(P)H + H+ => D-glycerate + NAD(P)+ (EC 1.1.1.60; TSA-REDUCT-RXN)
   enzyme: 2-hydroxy-3-oxopropionate reductase, encoded by Os05g0565500, Os01g0742300
- Acceptor + glycolate => Donor-H2 + glyoxylate (EC 1.1.99.14; GLYCOLATEDEHYDRO-RXN)
   enzyme: glycolate dehydrogenase, encoded by Os07g0163000
- a polyhydroxylated tetraketide α-pyrone + NADP+ <=> a hydroxylated tetraketide α-pyrone + NADPH + H+ (EC 1.1.1; RXN-12182)
   enzyme: enzyme, encoded by Os09g0493500, Os01g0127500, Os08g0515900
- 17β-estradiol + NADP+ <=> estrone + NADPH + H+ (EC 1.1.1.62; ESTRADIOL-17-BETA-DEHYDROGENASE-RXN)
   enzyme: 17beta-estradiol 17-dehydrogenase, encoded by Os04g0390700, Os02g0511100, Os04g0390800, Os04g0483500, Os11g0499600, Os02g0511400, Os03g0842900, Os12g0464400
- 4-(methylsulfanyl)-2-oxobutanoate + NADH + H+ => (2R)-2-hydroxy-4-(methylsulfanyl)butanoate + NAD+ (EC 1.1.1.428; RXN-22708)
   enzyme: 4-methylthio 2-oxobutanoate reductase (NADH), encoded by Os03g0126100, Os10g0533000
- UDP-N-acetyl-β-L-pneumosamine + NAD(P)+ <=> UDP-2-acetamido-2,6-dideoxy-β-L-arabino-hex-4-ulose + NAD(P)H + H+ (EC 1.1.1.367; RXN-14994)
   enzyme: UDP-2-acetamido-2,6-beta-L-arabino-hexul-4-ose reductase, encoded by Os01g0810200
- NAD+ + (-)-trans-isopiperitenol => NADH + (-)-isopiperitenone (EC 1.1.1.223; ISOPIPERITENOL-DEHYDROGENASE-RXN)
   enzyme: isopiperitenol dehydrogenase, encoded by Os07g0663900, Os07g0663700, Os07g0663600, Os07g0592100, Os07g0663800, Os07g0663500, Os07g0664400
- a secondary alcohol + NAD+ <=> a ketone + NADH + H+ (EC 1.1.1.1; RXN-12448)
   enzyme: alcohol dehydrogenase, encoded by Os07g0664200, Os11g0210300, Os11g0210500, Os07g0621800, Os09g0459800, Os03g0189600, Os07g0664000, Os07g0664600, Os10g0159800, Os11g0210600, Os12g0260500, Os03g0189400, Os02g0637700, Os02g0815500
- (S)-malate + NADP+ <=> H+ + NADPH + oxaloacetate (EC 1.1.1.82; MALATE-DEHYDROGENASE-NADP+-RXN)
   enzyme: malate dehydrogenase (NADP(+)), encoded by Os08g0562100, Os01g0933400, Os12g0267064
- H+ + NADPH + (2S)-flavanone => NADP+ + (2S)-flavan-4-ol (EC 1.1.1.234; FLAVANONE-4-REDUCTASE-RXN)
   enzyme: flavanone 4-reductase, encoded by Os04g0631000, Os04g0630900, Os04g0630800, Os04g0630600, Os04g0630100, Os04g0630400, Os10g0477900, Os04g0630300
- NAD+ + xylitol <=> D-xylulose + NADH + H+ (EC 1.1.1.9; D-XYLULOSE-REDUCTASE-RXN)
   enzyme: D-xylulose reductase, encoded by Os08g0545200
- 4-nitrobenzyl alcohol + dioxygen => 4-nitrobenzaldehyde + hydrogen peroxide (EC 1.1.3; R362-RXN)
   enzyme: enzyme, encoded by Os05g0411200
- L-threonate + NAD+ => 2-dehydro-L-erythronate + NADH + H+ (EC 1.1.1.411; RXN-18590)
   enzyme: L-threonate 2-dehydrogenase, encoded by Os06g0258900
- (-)-secoisolariciresinol + NAD+ => (-)-matairesinol + NADH + H+ (EC 1.1.1.331; RXN-13433)
   enzyme: secoisolariciresinol dehydrogenase, encoded by Os07g0664500
- a primary alcohol + NAD+ <=> an aldehyde + NADH + H+ (EC 1.1.1.1; ALCOHOL-DEHYDROG-GENERIC-RXN)
   enzyme: alcohol dehydrogenase, encoded by Os07g0664200, Os11g0210300, Os11g0210500, Os07g0621800, Os09g0459800, Os03g0189600, Os07g0664000, Os07g0664600, Os10g0159800, Os11g0210600, Os12g0260500, Os03g0189400, Os02g0637700, Os02g0815500
- histidinol + 2 NAD+ + H2O => L-histidine + 2 NADH + 3 H+ (EC 1.1.1.23; RXN-8001)
   enzyme: histidinol dehydrogenase, encoded by Os01g0232700
- GDP-4-dehydro-α-D-rhamnose + NADPH + H+ => GDP-β-L-fucose + NADP+ (EC 1.1.1.271; 1.1.1.271-RXN)
   enzyme: GDP-L-fucose synthase, encoded by Os06g0652300, Os06g0652400
- ubiquinone-6 + sn-glycerol 3-phosphate [in] => ubiquinol-6 + glycerone phosphate [in] (EC 1.1.5.3; RXN0-5258-Yeast)
   enzyme: glycerol-3-phosphate dehydrogenase, encoded by Os04g0224900, Os04g0225001
- (2E,6E)-farnesol + NAD+ <=> (2E,6E)-farnesal + NADH + H+ (EC 1.1.1.354; RXN-13748)
   enzyme: farnesol dehydrogenase (NAD(+)), encoded by Os03g0184600, Os03g0184550
- D-xylopyranose + NADP+ <=> H+ + NADPH + D-xylono-1,5-lactone (EC 1.1.1.179; D-XYLOSE-1-DEHYDROGENASE-NADP+-RXN)
   enzyme: D-xylose 1-dehydrogenase (NADP(+), D-xylono-1,5-lactone-forming), encoded by Os10g0403700
- NADP+ + an 11-β-hydroxysteroid <=> NADPH + an 11-oxosteroid + H+ (EC 1.1.1.146; 11-BETA-HYDROXYSTEROID-DEHYDROGENASE-RXN)
   enzyme: 11beta-hydroxysteroid dehydrogenase, encoded by Os04g0390700, Os02g0511100, Os04g0390800, Os11g0499600, Os02g0511400, Os03g0842900, Os12g0464400
- 18-hydroxyoleoyl-CoA + NADP+ <=> 18-oxo-oleoyl-CoA + NADPH + H+ (EC 1.1.1; RXN-2121)
   enzyme: enzyme, encoded by Os02g0678300, Os04g0573100, Os09g0363900, Os08g0401500, Os10g0524500, Os03g0118700
- H+ + NADPH + tropinone => NADP+ + pseudotropine (EC 1.1.1.236; TROPINONE-REDUCTASE-RXN)
   enzyme: tropinone reductase II, encoded by Os03g0269000, Os11g0443700, Os03g0269100, Os03g0268900
- L-gulono-1,4-lactone + dioxygen => L-ascorbate + hydrogen peroxide + H+ (EC 1.1.3.8; RXN-13689)
   enzyme: L-gulonolactone oxidase, encoded by Os04g0360500, Os02g0124600, Os01g0687800, Os02g0124400, Os08g0114300, Os03g0563100, Os08g0519100, Os04g0361500, Os04g0190000, Os02g0124599
- cinnamyl alcohol + NADP+ <=> cinnamaldehyde + NADPH + H+ (EC 1.1.1.195; CINNAMYL-ALCOHOL-DEHYDROGENASE-RXN)
   enzyme: cinnamyl-alcohol dehydrogenase, encoded by Os02g0187800, Os03g0223200, Os09g0400400, Os04g0229100, Os10g0430200, Os09g0399800, Os04g0612700, Os08g0270400, Os09g0400000, Os09g0400300
- acetoacetyl-CoA + NADPH + H+ => (S)-3-hydroxybutanoyl-CoA + NADP+ (EC 1.1.1.157; 3-HYDROXYBUTYRYL-COA-DEHYDROGENASE-RXN)
   enzyme: 3-hydroxybutyryl-CoA dehydrogenase, encoded by Os01g0796400
